Organism: Chlamydomonas eustigma. Proteins placed by automatic annotation (unreviewed entries).

Sub-pathway: 2-oxobutanoate from L-threonine
Step 1 of 1: threonine ammonia-lyase (EC 4.3.1.19). Genes: CEUSTIGMA_g6659.t1 (A0A250X8H4)
  L-threonine = 2-oxobutanoate + NH4(+) [RHEA:22108]

Sub-pathway: L-isoleucine from 2-oxobutanoate
Step 1 of 4: acetolactate synthase (EC 2.2.1.6). Genes: CEUSTIGMA_g8700.t1 (A0A250XDV8)
  2 pyruvate + H(+) = (2S)-2-acetolactate + CO2 [RHEA:25249]
Step 3 of 4: dihydroxy-acid dehydratase (EC 4.2.1.9). Genes: CEUSTIGMA_g127.t1 (A0A250WPF6)
  (2R)-2,3-dihydroxy-3-methylbutanoate = 3-methyl-2-oxobutanoate + H2O [RHEA:24809]
  (2R,3R)-2,3-dihydroxy-3-methylpentanoate = (S)-3-methyl-2-oxopentanoate + H2O [RHEA:27694]

Not placed at a step:
Other members. Genes: CEUSTIGMA_g2708.t1 (A0A250WWN3), CEUSTIGMA_g9480.t1 (A0A250XGK4)

Pathway: L-isoleucine biosynthesis (amino-acid biosynthesis) in Chlamydomonas eustigma.
